NADH dehydrogenase in Waddlia chondrophila WSU 86-1044

Genome GCF_000092785.1 (Chlamydiota); 2 of 15 orthologous groups present.

- NuoL, Membrane H+-translocase/NADH:ubiquinone oxidoreductase subunit 5 (chain L)/Multisubunit Na+/H+ antiporter, MnhA subunit (COG1009; EC 7.1.1.2): WCW_RS06405 (WP_041941564.1, 892 aa)
  a ubiquinone + NADH + 5 H(+)(in) = a ubiquinol + NAD(+) + 4 H(+)(out)
- NuoI, Formate hydrogenlyase subunit 6/NADH:ubiquinone oxidoreductase 23 kD subunit (chain I) (COG1143; EC 7.1.1.2): WCW_RS06615 (WP_041941572.1, 120 aa), WCW_RS09435 (WP_013182996.1, 611 aa)
  a ubiquinone + NADH + 5 H(+)(in) = a ubiquinol + NAD(+) + 4 H(+)(out)
Not found in this genome: NuoB (COG0377), NuoD (COG0649), NuoK (COG0713), NuoA (COG0838), NuoJ (COG0839), NuoC (COG0852), NuoH (COG1005), NuoN (COG1007), NuoM (COG1008), NuoG (COG1034), NuoF (COG1894), NuoE (COG1905), NDUFA12 (COG3761)
